X-Linked Intellectual Developmental Disorder 113
Mus musculus, Rat Genome Database disease ontology annotations

A disease characterized by mild speech delay and learning difficulties in affected males. Caused by hemizygous mutation in the CSTF2 gene on chromosome Xq22.

Identifier: DOID:9008931
Synonyms: XLID113
Parent terms: is a syndromic X-linked intellectual disability
Evidence codes: ISO sequence orthology

Genes annotated directly (1):
- Cstf2 (cleavage stimulation factor, 3' pre-RNA subunit 2): ISO from OMIM; ISO from ClinVar PMID:25741868
